A KEGG organism pathway
Organism: Vibrio owensii (Prokaryotes > Bacteria > other Gammaproteobacteria > Vibrio)
Genes are placed on KEGG's reference pathway by orthology. The organism may not use every step.

## Reaction sequence 1
Step 1: Sulfate <=> Adenylyl sulfate. ATP + Sulfate <=> Diphosphate + Adenylyl sulfate (R00529, EC 2.7.7.4). Catalysed by sulfate adenylyltransferase subunit 1: A9237_06745; sulfate adenylyltransferase subunit 2: A9237_06750.
Step 2: Adenylyl sulfate => 3'-Phosphoadenylyl sulfate. ATP + Adenylyl sulfate <=> ADP + 3'-Phosphoadenylyl sulfate (R00509, EC 2.7.1.25). Catalysed by adenylylsulfate kinase: A9237_06735.
Step 3: 3'-Phosphoadenylyl sulfate => Sulfite. Thioredoxin + 3'-Phosphoadenylyl sulfate <=> Thioredoxin disulfide + Sulfite + Adenosine 3',5'-bisphosphate (R02021, EC 1.8.4.8). Catalysed by phosphoadenosine phosphosulfate reductase: A9237_10105.
Step 4: Sulfite <=> Hydrogen sulfide. Hydrogen sulfide + 3 NADP+ + 3 H2O <=> Sulfite + 3 NADPH + 3 H+ (R00858, EC 1.8.1.2). Catalysed by sulfite reductase (NADPH) flavoprotein alpha-component: A9237_10095; sulfite reductase (NADPH) hemoprotein beta-component: A9237_10100; anaerobic sulfite reductase subunit C: A9237_25305; anaerobic sulfite reductase subunit A: A9237_25295; anaerobic sulfite reductase subunit B: A9237_25300.

## Reaction sequence 2
Step 1: L-Serine => O-Acetyl-L-serine. L-Serine + Acetyl-CoA <=> O-Acetyl-L-serine + CoA (R00586, EC 2.3.1.30). Catalysed by serine O-acetyltransferase: A9237_09500.
Step 2: O-Acetyl-L-serine + Hydrogen sulfide => L-Cysteine. O-Acetyl-L-serine + Hydrogen sulfide <=> L-Cysteine + Acetate (R00897, EC 2.5.1.47). Catalysed by cysteine synthase: A9237_04350.

## Further reactions
Thiosulfate => Tetrathionate. 2 Thiosulfate + 2 Ferricytochrome c <=> Tetrathionate + 2 Ferrocytochrome c (R00029, EC 1.8.2.2). Catalysed by thiosulfate dehydrogenase: A9237_14045.
3'-Phosphoadenylyl sulfate => Adenylyl sulfate. 3'-Phosphoadenylyl sulfate + H2O <=> Adenylyl sulfate + Orthophosphate (R00508, EC 3.1.3.7). Catalysed by 3'(2'), 5'-bisphosphate nucleotidase: A9237_07505.
Sulfite <=> Hydrogen sulfide. Sulfite + 3 NADH + 3 H+ <=> Hydrogen sulfide + 3 NAD+ + 3 H2O (R10146). Catalysed by anaerobic sulfite reductase subunit C: A9237_25305; anaerobic sulfite reductase subunit A: A9237_25295; anaerobic sulfite reductase subunit B: A9237_25300.
O-Succinyl-L-homoserine + Hydrogen sulfide => Succinate + L-Homocysteine. O-Succinyl-L-homoserine + Hydrogen sulfide <=> L-Homocysteine + Succinate (R01288, EC 2.5.1.48). Catalysed by cystathionine gamma-synthase: A9237_09885.
Dimethyl sulfoxide => Dimethyl sulfide. Dimethyl sulfide + Menaquinone + H2O <=> Dimethyl sulfoxide + Menaquinol (R09501, EC 1.8.5.3). Catalysed by anaerobic dimethyl sulfoxide reductase subunit A: A9237_15800; anaerobic dimethyl sulfoxide reductase subunit B: A9237_15805; anaerobic dimethyl sulfoxide reductase subunit C: A9237_15810.
Thiosulfate => Sulfite. Thiosulfate + Cyanide ion <=> Sulfite + Thiocyanate (R01931, EC 2.8.1.1). Catalysed by thiosulfate/3-mercaptopyruvate sulfurtransferase: A9237_01950, A9237_22980; thiosulfate sulfurtransferase: A9237_08890; thiosulfate sulfurtransferase: A9237_24535.
Tetrathionate => Thiosulfate. Tetrathionate + 2 e- <=> 2 Thiosulfate (R10150). Catalysed by tetrathionate reductase subunit A: A9237_14055; tetrathionate reductase subunit B: A9237_14065; tetrathionate reductase subunit C: A9237_14060.
L-Homoserine => O-Succinyl-L-homoserine. Succinyl-CoA + L-Homoserine <=> CoA + O-Succinyl-L-homoserine (R01777, EC 2.3.1.46). Catalysed by homoserine O-succinyltransferase/O-acetyltransferase: A9237_15860.

The pathway described above: Sulfur metabolism - Vibrio owensii
KEGG pathway vow00920
Class: Metabolism > Energy metabolism

## Modules complete in this genome
Cysteine biosynthesis, serine => cysteine (M00021)
Assimilatory sulfate reduction, sulfate => H2S (M00176)
